A KEGG organism pathway
Organism: Emticicia sp. 21SJ11W-3 (Prokaryotes > Bacteria > Bacteroidota > Emticicia)
Projected from a reference pathway through KEGG orthologs, so not all of it need apply to this organism.

[Reactions]
  Taurine => 5-L-Glutamyl-taurine. (5-L-Glutamyl)-peptide + Taurine <=> Peptide + 5-L-Glutamyl-taurine (R01687, EC 2.3.2.2). Catalysed by gamma-glutamyltranspeptidase / glutathione hydrolase: ggt (MB380_13265), ggt (MB380_15705).
  L-Alanine <=> Pyruvate. L-Alanine + NAD+ + H2O <=> Pyruvate + Ammonia + NADH + H+ (R00396, EC 1.4.1.1). Catalysed by alanine dehydrogenase: ald (MB380_03440), MB380_16485.

Name of this pathway: Taurine and hypotaurine metabolism - Emticicia sp. 21SJ11W-3
KEGG pathway emz00430
Class: Metabolism > Metabolism of other amino acids
